# Valine, leucine and isoleucine degradation - Haloplanus rallus
KEGG pathway hra00280
Organism: Haloplanus rallus (Prokaryotes > Archaea > Methanobacteriota > Haloplanus)
The steps and any description are KEGG's general ones. This genome's genes are matched to them by orthology.
Class: Metabolism > Amino acid metabolism

Propanoyl-CoA metabolism, propanoyl-CoA => succinyl-CoA (module M00741, complete in this genome):
Step 1: Propanoyl-CoA => (S)-Methylmalonyl-CoA. ATP + Propanoyl-CoA + HCO3- <=> ADP + Orthophosphate + (S)-Methylmalonyl-CoA (R01859, EC 6.4.1.3). Catalysed by acetyl-CoA/propionyl-CoA/long-chain acyl-CoA carboxylase, biotin carboxylase, biotin carboxyl carrier protein: EI982_17400; acetyl-CoA/propionyl-CoA carboxylase carboxyl transferase subunit: EI982_01690; acetyl-CoA/propionyl-CoA carboxylase, PccX subunit: EI982_01685.
Step 2: (S)-Methylmalonyl-CoA <=> (R)-Methylmalonyl-CoA. (R)-Methylmalonyl-CoA <=> (S)-Methylmalonyl-CoA (R02765, EC 5.1.99.1). Catalysed by methylmalonyl-CoA/ethylmalonyl-CoA epimerase: mce (EI982_01440).
Step 3: (R)-Methylmalonyl-CoA <=> Succinyl-CoA (R00833, EC 5.4.99.2). Catalysed by methylmalonyl-CoA mutase, N-terminal domain: EI982_01400; methylmalonyl-CoA mutase, C-terminal domain: EI982_07225.

Further reactions:
L-Leucine <=> 4-Methyl-2-oxopentanoate. L-Leucine + 2-Oxoglutarate <=> 4-Methyl-2-oxopentanoate + L-Glutamate (R01090, EC 2.6.1.42). Catalysed by branched-chain amino acid aminotransferase: EI982_07645, EI982_11215, EI982_15510.
Enzyme N6-(dihydrolipoyl)lysine => Enzyme N6-(lipoyl)lysine. Enzyme N6-(dihydrolipoyl)lysine + NAD+ <=> Enzyme N6-(lipoyl)lysine + NADH + H+ (R07618, EC 1.8.1.4). Catalysed by dihydrolipoyl dehydrogenase: lpdA (EI982_11975).
3-Methylbutanoyl-CoA => 3-Methylcrotonyl-CoA. 3-Methylbutanoyl-CoA + FAD <=> 3-Methylcrotonyl-CoA + FADH2 (R04095, EC 1.3.8.7). Catalysed by acyl-CoA dehydrogenase: EI982_05235, EI982_09040.
(S)-2-Methylbutanoyl-CoA => 2-Methylbut-2-enoyl-CoA. (S)-2-Methylbutanoyl-CoA + Acceptor <=> 2-Methylbut-2-enoyl-CoA + Reduced acceptor (R03172, EC 1.3.8.7). Catalysed by acyl-CoA dehydrogenase: EI982_05235, EI982_09040.
Acetyl-CoA <=> Acetoacetyl-CoA. 2 Acetyl-CoA <=> CoA + Acetoacetyl-CoA (R00238, EC 2.3.1.9). Catalysed by acetyl-CoA C-acetyltransferase: EI982_06395, EI982_07250, EI982_12415.
Acetyl-CoA + Acetoacetyl-CoA => (S)-3-Hydroxy-3-methylglutaryl-CoA. (S)-3-Hydroxy-3-methylglutaryl-CoA + CoA <=> Acetyl-CoA + H2O + Acetoacetyl-CoA (R01978, EC 2.3.3.10). Catalysed by hydroxymethylglutaryl-CoA synthase: EI982_16245.
2-Methylpropanoyl-CoA => 2-Methylprop-2-enoyl-CoA. 2-Methylpropanoyl-CoA + Acceptor <=> 2-Methylprop-2-enoyl-CoA + Reduced acceptor (R02661, EC 1.3.8.7). Catalysed by acyl-CoA dehydrogenase: EI982_05235, EI982_09040.
L-Valine <=> 3-Methyl-2-oxobutanoic acid. L-Valine + 2-Oxoglutarate <=> 3-Methyl-2-oxobutanoic acid + L-Glutamate (R01214, EC 2.6.1.42). Catalysed by branched-chain amino acid aminotransferase: EI982_07645, EI982_11215, EI982_15510.
2-Methyl-3-oxopropanoate => Propanoyl-CoA. 2-Methyl-3-oxopropanoate + CoA + NAD+ <=> Propanoyl-CoA + CO2 + NADH + H+ (R00922, EC 1.2.1.27). Catalysed by malonate-semialdehyde dehydrogenase (acetylating) / methylmalonate-semialdehyde dehydrogenase: EI982_13040.
L-Isoleucine <=> (S)-3-Methyl-2-oxopentanoic acid. L-Isoleucine + 2-Oxoglutarate <=> (S)-3-Methyl-2-oxopentanoic acid + L-Glutamate (R02199, EC 2.6.1.42). Catalysed by branched-chain amino acid aminotransferase: EI982_07645, EI982_11215, EI982_15510.
L-3-Aminoisobutanoate <=> (S)-Methylmalonate semialdehyde. L-3-Aminoisobutanoate + 2-Oxoglutarate <=> (S)-Methylmalonate semialdehyde + L-Glutamate (R04188, EC 2.6.1.22). Catalysed by 4-aminobutyrate aminotransferase / (S)-3-amino-2-methylpropionate transaminase / 5-aminovalerate transaminase: EI982_12690.

Modules complete in this genome:
Propanoyl-CoA metabolism, propanoyl-CoA => succinyl-CoA (M00741)
